Biosynthesis of various plant secondary metabolites - Shewanella decolorationis
KEGG pathway sdeo00999
Organism: Shewanella decolorationis (Prokaryotes > Bacteria > other Gammaproteobacteria > Shewanella)
Projected from a reference pathway through KEGG orthologs, so not all of it need apply to this organism.
Class: Metabolism > Biosynthesis of other secondary metabolites

[Reactions]
- L-Methionine => S-Adenosyl-L-methionine. Orthophosphate + Diphosphate + S-Adenosyl-L-methionine <=> ATP + L-Methionine + H2O (R00177, EC 2.5.1.6). Catalysed by S-adenosylmethionine synthetase: metK (D0436_18190), D0436_19890.
- 3-Dehydroshikimate => 3,5-Dehydroshikimate. 3-Dehydroshikimate + NADP+ <=> 3,5-Dehydroshikimate + NADPH + H+ (R12885, EC 1.1.1.25). Catalysed by shikimate dehydrogenase: aroE (D0436_00310).
